Amino acid metabolism > biosynthesis > shikimate family > phenylalanine and tyrosine > arogenate dehydrogenase (ADH)
Medicago truncatula, MapMan bin assignment (PLAZA 5.0)

Identifier: 4.1.5.2.3
Parent bin: Amino acid metabolism > biosynthesis > shikimate family > phenylalanine and tyrosine

Genes assigned to this bin (3):
- Medtr3g071980
- Medtr4g115980
- Medtr5g083530
